L-methionine biosynthesis via de novo pathway in Paraburkholderia caballeronis

Class: Amino-acid biosynthesis. Proteins placed by automatic annotation (unreviewed entries).

Sub-pathway: L-homoserine from L-aspartate
Step 1 of 3: aspartate kinase (EC 2.7.2.4). Genes: SAMN05192542_105378 (A0A1H7N8M0)
  L-aspartate + ATP = 4-phospho-L-aspartate + ADP [RHEA:23776]
Step 2 of 3: aspartate-semialdehyde dehydrogenase (EC 1.2.1.11). Genes: asd (SAMN05192542_10443, A0A1H7KTP9)
  L-aspartate 4-semialdehyde + phosphate + NADP(+) = 4-phospho-L-aspartate + NADPH + H(+) [RHEA:24284]

Sub-pathway: O-succinyl-L-homoserine from L-homoserine
Step 1 of 1: homoserine O-succinyltransferase (EC 2.3.1.46). Genes: metXS (SAMN05192542_102236, A0A1H7HFK1)
  L-homoserine + succinyl-CoA = O-succinyl-L-homoserine + CoA [RHEA:22008]

Sub-pathway: L-homocysteine from O-succinyl-L-homoserine
Step 1 of 1. Genes: metZ (SAMN05192542_10455, A0A1H7KW08)
  O-succinyl-L-homoserine + hydrogen sulfide = L-homocysteine + succinate [RHEA:27826]

Sub-pathway: L-methionine from L-homocysteine (MetE route)
Step 1 of 1: 5-methyltetrahydropteroyltriglutamate--homocysteine S-methyltransferase (EC 2.1.1.14). Genes: metE (SAMN05192542_101621, A0A1H7G5Y7)
  5-methyltetrahydropteroyltri-L-glutamate + L-homocysteine = tetrahydropteroyltri-L-glutamate + L-methionine [RHEA:21196]

Sub-pathway: L-methionine from L-homocysteine (MetH route)
Step 1 of 1: methionine synthase (EC 2.1.1.13). Genes: SAMN05192542_102362 (A0A1H7HPS3)
  (6S)-5-methyl-5,6,7,8-tetrahydrofolate + L-homocysteine = (6S)-5,6,7,8-tetrahydrofolate + L-methionine [RHEA:11172]

Not placed at a step:
Other members. Genes: SAMN05192542_103377 (A0A1H7JP26)
